Reactions with no subsystem in Natronincola peptidivorans DSM 18979
Subsystem of EMBL GEMs Natronincola peptidivorans DSM 18979, a genome-scale metabolic model of Natronincola peptidivorans DSM 18979. It holds 16 reactions and 20 genes.

reaction | equation | compartment | EC | gene rule | PMID
ALCD3: Alcohol dehydrogenase (propanol) | NAD+ + 1-Propanol <-> H+ + NADH + Propanal | cytosol | 1.1.1.202 | WP_090442130.1 or WP_090443900.1 | -
ASR2: Arsenate reductase (thioredoxin) | Arsenate + Reduced thioredoxin -> Arsenite + H2O + Oxidized thioredoxin | cytosol | 1.20.4.4 | WP_090442864.1 | -
CYSTAi: Cysteine transaminase irreversible | L-Glutamate + Mercaptopyruvate -> 2-Oxoglutarate + L-Cysteine | cytosol | 2.6.1.3 | WP_090437663.1 | -
CYSLY3: Cysteine lyase (nadph) | L-Cysteine + H+ + NADPH -> L-Alanine + Hydrogen sulfide + NADP+ | cytosol | - | WP_090446454.1 | -
Growth: Biomass reaction | 0.000215957 10-Formyltetrahydrofolate + 0.497466 L-Alanine + 0.000215957 S-Adenosyl-L-methionine + 0.286451 L-Arginine + 0.233442 L-Asparagine + 0.233442 L-Aspartate + 52.4155 ATP + 0.00504062 Calcium + 0.00504062 Chloride + 0.000557809 CoA + 9.68419e-05 Co2+ + 0.129292 CTP + 0.000686609 Cu2+ + 0.0886878 L-Cysteine + 0.0253397 DATP + 0.0261638 DCTP + 0.0261638 DGTP + 0.0253397 DTTP + 0.000215957 FAD + 0.00650293 Fe2+ + 0.00756142 Fe3+ + 0.254849 L-Glutamine + 0.254849 L-Glutamate + 0.59329 Glycine + 0.208303 GTP + 47.0666 H2O + 0.0917461 L-Histidine + 0.281354 L-Isoleucine + 0.189029 Potassium + 0.436303 L-Leucine + 0.332324 L-Lysine + 0.148832 L-Methionine + 0.00840103 Magnesium + 0.000215957 5,10-Methylenetetrahydrofolate + 0.000669178 Mn2+ + 9.68419e-05 Menaquinol 8 + 0.00177318 NAD+ + 0.000432883 NADP+ + 0.179414 L-Phenylalanine + 0.214074 L-Proline + 0.000215957 Pyridoxal 5'-phosphate + 0.000215957 Riboflavin + 0.208977 L-Serine + 0.004201 Sulfate + 0.000215957 5,6,7,8-Tetrahydrofolate + 0.000215957 Thiamine diphosphate + 0.245675 L-Threonine + 0.0550478 L-Tryptophan + 0.133541 L-Tyrosine + 0.0968419 Undecaprenyl-diphospho-N-acetylmuramoyl-(N-acetylglucosamine)-L-ala-D-glu-meso-2,6-diaminopimeloyl-D-ala-D-ala + 0.139553 UTP + 0.409798 L-Valine + 0.000330231 Zinc -> 52.2462 ADP + 52.2462 H+ + 52.242 Phosphate + 0.749462 Diphosphate | cytosol | - | - | -
SCYSSL_1: SCYSSL | 2 Reduced glutathione + S-Sulfo-L-cysteine <-> L-Cysteine + Oxidized glutathione + H+ + Sulfite | cytosol | - | - | -
CYSTS_2: Cystathionine b synthase | L-Homocysteine + L-Serine -> H2O + L Cystathionine | cytosol | - | - | -
CYSTGL_1: Cystathionine g lyase | H2O + L Cystathionine -> 2-Oxobutanoate + L-Cysteine + Ammonium | cytosol | - | WP_090440940.1 | -
GRXR: Glutaredoxin reductase | Glutaredoxin (oxidized) + 2 Reduced glutathione -> Glutaredoxin (reduced) + Oxidized glutathione | cytosol | 1.8.4.2 | WP_090446336.1 | -
ICH: IMP cyclohydrolase | 5-Formamido-1-(5-phospho-D-ribosyl)imidazole-4-carboxamide -> H2O + IMP | cytosol | 3.5.4.10 | WP_090439737.1 | -
KARA1i: Acetohydroxy acid isomeroreductase | (S)-2-Acetolactate + H+ + NADPH -> (R)-2,3-Dihydroxy-3-methylbutanoate + NADP+ | cytosol | 1.1.1.86 | WP_090444651.1 | -
NOX: NADH oxidase | H+ + NADH + O2 -> Hydrogen peroxide + NAD+ | cytosol | 1.6.3.3 | WP_090442890.1 and WP_090443134.1 | -
PGM_1: Phosphoglycerate mutase | 3-Phospho-D-glycerate <-> D-Glycerate 2-phosphate | cytosol | 5.4.2.12 | WP_090446639.1 | -
AOR_CL: Acetaldehyde:ferredoxin oxidoreductase | Acetaldehyde + H2O + Ferredoxin (oxidized form 4:2) -> Acetate + 3 H+ + Ferredoxin (reduced form 4:2) | cytosol | - | WP_090446282.1 | -
FRNDPR2r_1: Ferredoxin : nadp reductase | H+ + NADH + 2 NADP+ + Ferredoxin (reduced form 4:2) -> NAD+ + 2 NADPH + Ferredoxin (oxidized form 4:2) | cytosol | - | WP_090446766.1 | -
POR_2: Pyruvate synthase | CoA + Pyruvate + Ferredoxin (oxidized form 4:2) <-> Acetyl-CoA + CO2 + H+ + Ferredoxin (reduced form 4:2) | cytosol | - | WP_090440294.1 or WP_090444796.1 or (WP_090441962.1 and WP_090441965.1 and WP_090441967.1 and WP_090441970.1) | -

Genes: WP_090442130.1, WP_090443900.1, WP_090446282.1, WP_090442864.1, WP_090446454.1, WP_090437663.1, WP_090440940.1, WP_090446766.1, WP_090446336.1, WP_090439737.1, WP_090444651.1, WP_090442890.1, WP_090443134.1, WP_090446639.1, WP_090440294.1, WP_090444796.1, WP_090441962.1, WP_090441965.1, WP_090441967.1, WP_090441970.1